MapMan bin: Coenzyme metabolism > chlorophyll metabolism > chlorophyll biosynthesis > Mg-protoporphyrin IX monomethylester cyclase complex > scaffolding component LCAA
Species: Vanilla planifolia
Database: MapMan bin assignment (PLAZA 5.0)
Identifier: 7.13.1.3.2
Parent bin: Coenzyme metabolism > chlorophyll metabolism > chlorophyll biosynthesis > Mg-protoporphyrin IX monomethylester cyclase complex

Genes assigned to this bin (1):
- HPP92_024987
